Galactose metabolism in Idiomarina fontislapidosi

Class: Carbohydrate metabolism. Proteins placed by automatic annotation (unreviewed entries).

Member: UDP-glucose 4-epimerase (EC 5.1.3.2). Genes: galE (CWE25_07555, A0A432XYE7)
  UDP-alpha-D-glucose = UDP-alpha-D-galactose [RHEA:22168]
